# Steroid degradation - Erwinia tasmaniensis
KEGG pathway eta00984
Organism: Erwinia tasmaniensis (Prokaryotes > Bacteria > Enterobacteria > Erwinia)
Projected from a reference pathway through KEGG orthologs, so not all of it need apply to this organism.
Class: Metabolism > Xenobiotics biodegradation and metabolism

[Reactions]
* 3-[(3aS,4S,5R,7aS)-5-Hydroxy-7a-methyl-1-oxooctahydro-1H-inden-4-yl]-3-oxopropanoyl-CoA => Acetyl-CoA + (3aS,4S,5R,7aS)-5-Hydroxy-7a-methyl-1-oxooctahydro-1H-indene-4-carboxyl-CoA. 3-[(3aS,4S,5R,7aS)-5-Hydroxy-7a-methyl-1-oxooctahydro-1H-inden-4-yl]-3-oxopropanoyl-CoA + CoA <=> (3aS,4S,5R,7aS)-5-Hydroxy-7a-methyl-1-oxooctahydro-1H-indene-4-carboxyl-CoA + Acetyl-CoA (R13479, EC 2.3.1.16). Catalysed by acetyl-CoA acyltransferase: fadA (ETA_02450), fadI (ETA_11490).
* 9-Carboxy-6-methyl-3,7-dioxononanoyl-CoA => Acetyl-CoA + 7-Carboxy-4-methyl-5-oxoheptanoyl-CoA. 9-Carboxy-6-methyl-3,7-dioxononanoyl-CoA + CoA <=> 7-Carboxy-4-methyl-5-oxoheptanoyl-CoA + Acetyl-CoA (R13483, EC 2.3.1.16). Catalysed by acetyl-CoA acyltransferase: fadA, fadI.
* 3,24-Dioxocholest-4-en-26-oyl-CoA => Propanoyl-CoA + 3-Oxochol-4-en-24-oyl-CoA. 3,24-Dioxocholest-4-en-26-oyl-CoA + CoA <=> 3-Oxochol-4-en-24-oyl-CoA + Propanoyl-CoA (R13467, EC 2.3.1.16). Catalysed by acetyl-CoA acyltransferase: fadA, fadI.
* 3,22-Dioxochol-4-en-24-oyl-CoA => Acetyl-CoA + 3-Oxopregnene-20-carboxyl-CoA. 3,22-Dioxochol-4-en-24-oyl-CoA + CoA <=> 3-Oxopregnene-20-carboxyl-CoA + Acetyl-CoA (R13471, EC 2.3.1.16). Catalysed by acetyl-CoA acyltransferase: fadA, fadI.
